Organism: Bacillus salacetis. Proteins placed by automatic annotation (unreviewed entries).

Member: beta-ketoacyl-[acyl-carrier-protein] synthase III (EC 2.3.1.180); branched-chain beta-ketoacyl-[acyl-carrier-protein] synthase (EC 2.3.1.300). Genes: fabH (D3H55_07690, A0A3A1R0Y7)
  malonyl-[ACP] + acetyl-CoA + H(+) = 3-oxobutanoyl-[ACP] + CO2 + CoA [RHEA:12080]
  2-methylpropanoyl-CoA + malonyl-[ACP] + H(+) = 4-methyl-3-oxopentanoyl-[ACP] + CO2 + CoA [RHEA:42268]
  butanoyl-CoA + malonyl-[ACP] + H(+) = 3-oxohexanoyl-[ACP] + CO2 + CoA [RHEA:42248]
  3-methylbutanoyl-CoA + malonyl-[ACP] + H(+) = 5-methyl-3-oxohexanoyl-[ACP] + CO2 + CoA [RHEA:42272]
  hexanoyl-CoA + malonyl-[ACP] + H(+) = 3-oxooctanoyl-[ACP] + CO2 + CoA [RHEA:42256]
  propanoyl-CoA + malonyl-[ACP] + H(+) = 3-oxopentanoyl-[ACP] + CO2 + CoA [RHEA:42244]
  (2S)-2-methylbutanoyl-CoA + malonyl-[ACP] + H(+) = (4S)-4-methyl-3-oxohexanoyl-[ACP] + CO2 + CoA [RHEA:42276]
  heptanoyl-CoA + malonyl-[ACP] + H(+) = 3-oxononanoyl-[ACP] + CO2 + CoA [RHEA:42260]
  pentanoyl-CoA + malonyl-[ACP] + H(+) = 3-oxoheptanoyl-[ACP] + CO2 + CoA [RHEA:42252]
Member: 3-oxoacyl-[acyl-carrier-protein] reductase (EC 1.1.1.100). Genes: fabG (D3H55_05565, A0A3A1R2U4)
  a (3R)-hydroxyacyl-[ACP] + NADP(+) = a 3-oxoacyl-[ACP] + NADPH + H(+) [RHEA:17397]
Member: beta-ketoacyl-[acyl-carrier-protein] synthase I (EC 2.3.1.41); beta-ketoacyl-[acyl-carrier-protein] synthase II (EC 2.3.1.179). Genes: fabF (D3H55_07685, A0A3A1R4D3)
  a fatty acyl-[ACP] + malonyl-[ACP] + H(+) = a 3-oxoacyl-[ACP] + holo-[ACP] + CO2 [RHEA:22836]
  (9Z)-hexadecenoyl-[ACP] + malonyl-[ACP] + H(+) = 3-oxo-(11Z)-octadecenoyl-[ACP] + holo-[ACP] + CO2 [RHEA:55040]
Other members. Genes: accB (D3H55_11225, A0A3A1QXW7), acpP (D3H55_05570, A0A3A1R374)

Pathway: fatty acid biosynthesis (lipid metabolism) in Bacillus salacetis.
